Organism: Selaginella moellendorffii
Source: MapMan bin assignment (PLAZA 5.0)

Gamma-lyase (1):
SMO364G0385

MapMan bin: Amino acid metabolism > degradation > methionine
Identifier: 4.2.9
Parent bin: Amino acid metabolism > degradation
Child terms with annotated genes: Amino acid metabolism > degradation > methionine > methionine gamma-lyase (1)
